A KEGG organism pathway
Organism: Poseidonibacter lekithochrous (Prokaryotes > Bacteria > Campylobacterota > Poseidonibacter)
Projected from a reference pathway through KEGG orthologs, so not all of it need apply to this organism.

[Reaction sequence 1]
Step 1: D-Fructose 6-phosphate + D-Glyceraldehyde 3-phosphate <=> D-Erythrose 4-phosphate + D-Xylulose 5-phosphate (R01067, EC 2.2.1.1). Catalysed by transketolase: tkt (ALEK_3201).
Step 2: D-Erythrose 4-phosphate + D-Fructose 6-phosphate <=> Sedoheptulose 7-phosphate + D-Glyceraldehyde 3-phosphate. Sedoheptulose 7-phosphate + D-Glyceraldehyde 3-phosphate <=> D-Erythrose 4-phosphate + D-Fructose 6-phosphate (R08575, EC 2.2.1.2). Catalysed by transaldolase: tal (ALEK_3127).
Step 3: Sedoheptulose 7-phosphate + D-Glyceraldehyde 3-phosphate <=> D-Ribose 5-phosphate + D-Xylulose 5-phosphate (R01641, EC 2.2.1.1). Catalysed by transketolase: tkt.
Step 4: D-Xylulose 5-phosphate <=> D-Ribulose 5-phosphate. D-Ribulose 5-phosphate <=> D-Xylulose 5-phosphate (R01529, EC 5.1.3.1). Catalysed by ribulose-phosphate 3-epimerase: rpe (ALEK_2481).
Step 5: D-Ribulose 5-phosphate <=> D-Ribose 5-phosphate. D-Ribose 5-phosphate <=> D-Ribulose 5-phosphate (R01056, EC 5.3.1.6). Catalysed by ribose 5-phosphate isomerase B: rpiB (ALEK_0942).

[Reaction sequence 2 (genes listed for only part of it)]
Step 1: beta-D-Glucose 6-phosphate => D-Glucono-1,5-lactone 6-phosphate. Reaction R02736 or R10907. No gene is listed for this step.
Step 2: D-Glucono-1,5-lactone 6-phosphate => 6-Phospho-D-gluconate. Reaction R02035. No gene is listed for this step.
Step 3: 6-Phospho-D-gluconate => D-Ribulose 5-phosphate. Reaction R01528 or R10221. No gene is listed for this step.
Step 4: D-Ribulose 5-phosphate <=> D-Xylulose 5-phosphate. Reaction R01529 (rpe), as in step 4 of reaction sequence 1.
Step 5: From the product of step 3: D-Ribulose 5-phosphate <=> D-Ribose 5-phosphate. Reaction R01056 (rpiB), as in step 5 of reaction sequence 1.
Step 6: D-Ribose 5-phosphate + D-Xylulose 5-phosphate <=> Sedoheptulose 7-phosphate + D-Glyceraldehyde 3-phosphate. Reaction R01641 (tkt), as in step 3 of reaction sequence 1.
Step 7: Sedoheptulose 7-phosphate + D-Glyceraldehyde 3-phosphate <=> D-Erythrose 4-phosphate + D-Fructose 6-phosphate. Reaction R08575 (tal), as in step 2 of reaction sequence 1.
Step 8: D-Erythrose 4-phosphate + D-Xylulose 5-phosphate <=> D-Fructose 6-phosphate + D-Glyceraldehyde 3-phosphate. Reaction R01067 (tkt), as in step 1 of reaction sequence 1.
Step 9: D-Fructose 6-phosphate <=> alpha-D-Glucose 6-phosphate. alpha-D-Glucose 6-phosphate <=> D-Fructose 6-phosphate (R13199, EC 5.3.1.9). Catalysed by glucose-6-phosphate isomerase: pgi (ALEK_0973).
Step 10: alpha-D-Glucose 6-phosphate <=> beta-D-Glucose 6-phosphate (R02739, EC 5.3.1.9). Catalysed by glucose-6-phosphate isomerase: pgi.

[Reaction sequence 3 (genes listed for only part of it)]
Step 1: D-Ribulose 5-phosphate + Formaldehyde <=> D-arabino-Hex-3-ulose 6-phosphate. Reaction R05338. No gene is listed for this step.
Step 2: D-arabino-Hex-3-ulose 6-phosphate <=> D-Fructose 6-phosphate. Reaction R05339. No gene is listed for this step.
Step 3: D-Fructose 6-phosphate => D-Fructose 1,6-bisphosphate. ATP + D-Fructose 6-phosphate <=> ADP + D-Fructose 1,6-bisphosphate (R00756, EC 2.7.1.11). Catalysed by 6-phosphofructokinase 1: pfk (ALEK_2213).
Step 4: D-Fructose 1,6-bisphosphate <=> D-Glyceraldehyde 3-phosphate. D-Fructose 1,6-bisphosphate <=> Glycerone phosphate + D-Glyceraldehyde 3-phosphate (R01068, EC 4.1.2.13). Catalysed by fructose-bisphosphate aldolase, class II: fbaA (ALEK_0600).

[Further reactions]
D-Ribose 5-phosphate <=> 5-Phospho-alpha-D-ribose 1-diphosphate. ATP + D-Ribose 5-phosphate <=> AMP + 5-Phospho-alpha-D-ribose 1-diphosphate (R01049, EC 2.7.6.1). Catalysed by ribose-phosphate pyrophosphokinase: prs (ALEK_0741).
D-Fructose 1,6-bisphosphate => D-Fructose 6-phosphate. D-Fructose 1,6-bisphosphate + H2O <=> D-Fructose 6-phosphate + Orthophosphate (R00762, EC 3.1.3.11). Catalysed by fructose-1,6-bisphosphatase I: fbp (ALEK_1835).
alpha-D-Glucose 6-phosphate <=> beta-D-Fructose 6-phosphate (R02740, EC 5.3.1.9). Catalysed by glucose-6-phosphate isomerase: pgi.
D-Gluconic acid => 2-Keto-D-gluconic acid. D-Gluconic acid + FAD <=> 2-Keto-D-gluconic acid + FADH2 (R01741, EC 1.1.99.3). Catalysed by gluconate 2-dehydrogenase gamma chain: ALEK_2140.
alpha-D-Ribose 1-phosphate <=> D-Ribose 5-phosphate (R01057, EC 5.4.2.2). Catalysed by phosphoglucomutase: pgmA (ALEK_2794); phosphomannomutase / phosphoglucomutase: ALEK_0034, ALEK_1010.
D-Ribose 1,5-bisphosphate => 5-Phospho-alpha-D-ribose 1-diphosphate. D-Ribose 1,5-bisphosphate + ATP <=> 5-Phospho-alpha-D-ribose 1-diphosphate + ADP (R06836, EC 2.7.4.23). Catalysed by ribose 1,5-bisphosphokinase: phnN (ALEK_1752).

The pathway described above: Pentose phosphate pathway - Poseidonibacter lekithochrous
KEGG pathway alk00030
Class: Metabolism > Carbohydrate metabolism

[Modules complete in this genome]
PRPP biosynthesis, ribose-5P => PRPP (M00005)
Pentose phosphate pathway, non-oxidative phase, fructose-6P => ribose-5P (M00007)
